Organism: Aliiglaciecola LCG003, genome GCF_030316135.1 (Gammaproteobacteria); 3 of 6 orthologous groups of one pathway present.

- PpsA, Phosphoenolpyruvate synthase/pyruvate phosphate dikinase (COG0574; EC 2.7.9.1;EC 2.7.9.2): QR722_RS07625 (WP_286286789.1, 789 aa)
- Fbp, Fructose-1,6-bisphosphatase (COG0158; EC 3.1.3.11): QR722_RS01135 (WP_286284926.1, 322 aa)
- SuhB, Archaeal fructose-1,6-bisphosphatase (COG0483; EC 3.1.3.11): QR722_RS13935 (WP_286283508.1, 257 aa)
Not found in this genome: PckA (COG1866), PckG (COG1274), FbpC (COG3855)

Pathway or system: Gluconeogenesis.
